Organism: Citrus clementina
Source: MapMan bin assignment (PLAZA 5.0)

Genes assigned to this bin (1):
- LOC18031468 (protein high chlorophyll fluorescent 107)

MapMan bin: RNA processing > organelle machinery > post-transcriptional gene expression regulation > plastidial transcript stability factor (HCF107)
Identifier: 16.11.5.5
Parent bin: RNA processing > organelle machinery > post-transcriptional gene expression regulation
